Pathway: Retinol metabolism - Procambarus clarkii (red swamp crayfish)
KEGG pathway pcla00830
Organism: Procambarus clarkii (red swamp crayfish) (Eukaryotes > Animals > other Arthropods > Crustaceans)
Derived from the reference map by orthology, which does not show that the pathway is active here.
Class: Metabolism > Metabolism of cofactors and vitamins

[Reactions]
  Retinoate => all-trans-Retinoyl-beta-glucuronide. Retinoate + UDP-glucuronate <=> all-trans-Retinoyl-beta-glucuronide + UDP (R02902, EC 2.4.1.17). Catalysed by glucuronosyltransferase: 123747873, 123756151, 123758705, 123762219, 123762444, 123764888, 138349533.
  Retinoate => all-trans-18-Hydroxyretinoic acid. Retinoate + [Reduced NADPH---hemoprotein reductase] + Oxygen <=> all-trans-18-Hydroxyretinoic acid + [Oxidized NADPH---hemoprotein reductase] + H2O (R08390, EC 1.14.14.1). Catalysed by cytochrome P450 family 2 subfamily B: 123773186.
  Retinoate => all-trans-5,6-Epoxyretinoic acid. Retinoate + NADPH + H+ + Oxygen <=> all-trans-5,6-Epoxyretinoic acid + NADP+ + H2O (R08391, EC 1.14.14.1). Catalysed by cytochrome P450 family 2 subfamily B: 123773186.
  Retinoate => all-trans-4-Hydroxyretinoic acid. Retinoate + [Reduced NADPH---hemoprotein reductase] + Oxygen <=> all-trans-4-Hydroxyretinoic acid + [Oxidized NADPH---hemoprotein reductase] + H2O (R08392, EC 1.14.14.1). Catalysed by cytochrome P450 family 2 subfamily B: 123773186.
  11-cis-Retinol => 11-cis-Retinyl palmitate. Palmitoyl-CoA + 11-cis-Retinol <=> CoA + 11-cis-Retinyl palmitate (R08381, EC 2.3.1.76). Catalysed by diacylglycerol O-acyltransferase 1: mdy (123759312).
  9-cis-Retinol <=> 9-cis-Retinal. 9-cis-Retinol + NADP+ <=> 9-cis-Retinal + NADPH + H+ (R08383, EC 1.1.1.-). Catalysed by dehydrogenase/reductase SDR family member 4: 123746257.
  Retinol <=> Retinal. Retinol + NAD+ <=> Retinal + NADH + H+ (R02124, EC 1.1.1.1). Catalysed by S-(hydroxymethyl)glutathione dehydrogenase / alcohol dehydrogenase: Fdh (123770288).
  Retinol => Retinyl ester. Acyl-CoA + Retinol <=> CoA + Retinyl ester (R02366, EC 2.3.1.76). Catalysed by diacylglycerol O-acyltransferase 1: mdy.
  Retinol <=> Retinyl palmitate. Palmitoyl-CoA + Retinol <=> CoA + Retinyl palmitate (R02367, EC 2.3.1.76). Catalysed by diacylglycerol O-acyltransferase 1: mdy.
  Retinol => all-trans-13,14-Dihydroretinol. all-trans-13,14-Dihydroretinol + Acceptor <=> Retinol + Reduced acceptor (R07163, EC 1.3.99.23). Catalysed by all-trans-retinol 13,14-reductase: 123775360.
  Retinol <=> Retinal. Retinol + NADP+ <=> Retinal + NADPH + H+ (R08379, EC 1.1.1.300, 1.1.1.-). Catalysed by dehydrogenase/reductase SDR family member 4: 123746257.
